L-isoleucine biosynthesis in Salinicola corii

Class: Amino-acid biosynthesis. Proteins placed by automatic annotation (unreviewed entries).

Sub-pathway: 2-oxobutanoate from L-threonine
Step 1 of 1: threonine ammonia-lyase (EC 4.3.1.19). Genes: ilvA (F0A16_08990, A0A640WES3)
  L-threonine = 2-oxobutanoate + NH4(+) [RHEA:22108]

Sub-pathway: L-isoleucine from 2-oxobutanoate
Step 1 of 4: acetolactate synthase (EC 2.2.1.6). Genes: F0A16_16735 (A0A640WBJ6), ilvN (F0A16_16740, A0A640WCH9)
  2 pyruvate + H(+) = (2S)-2-acetolactate + CO2 [RHEA:25249]
Step 2 of 4: ketol-acid reductoisomerase (NADP(+)) (EC 1.1.1.86); ketol-acid reductoisomerase [NAD(P)(+)] (EC 1.1.1.383). Genes: ilvC (F0A16_16750, A0A640W9Q3)
  (2R)-2,3-dihydroxy-3-methylbutanoate + NADP(+) = (2S)-2-acetolactate + NADPH + H(+) [RHEA:22068]
  (2R,3R)-2,3-dihydroxy-3-methylpentanoate + NADP(+) = (S)-2-ethyl-2-hydroxy-3-oxobutanoate + NADPH + H(+) [RHEA:13493]
Step 3 of 4: dihydroxy-acid dehydratase (EC 4.2.1.9). Genes: ilvD (F0A16_05010, A0A640WH09)
  (2R,3R)-2,3-dihydroxy-3-methylpentanoate = (S)-3-methyl-2-oxopentanoate + H2O [RHEA:27694]
  (2R)-2,3-dihydroxy-3-methylbutanoate = 3-methyl-2-oxobutanoate + H2O [RHEA:24809]
Step 4 of 4: branched-chain-amino-acid transaminase (EC 2.6.1.42). Genes: F0A16_01295 (A0A640WIM4)
  L-isoleucine + 2-oxoglutarate = (S)-3-methyl-2-oxopentanoate + L-glutamate [RHEA:24801]
  L-valine + 2-oxoglutarate = 3-methyl-2-oxobutanoate + L-glutamate [RHEA:24813]
  L-leucine + 2-oxoglutarate = 4-methyl-2-oxopentanoate + L-glutamate [RHEA:18321]
